RNA biosynthesis > transcriptional regulation > C2C2 transcription factor superfamily > GATA trancription factor families > transcription factor (A/B-GATA)
Marchantia polymorpha, MapMan bin assignment (PLAZA 5.0)

Identifier: 15.5.1.3.1
Parent bin: RNA biosynthesis > transcriptional regulation > C2C2 transcription factor superfamily > GATA trancription factor families

Genes assigned to this bin (2):
- Mapoly0005s0212
- Mapoly0074s0047
